Methionine Metabolism in Wenyingzhuangia marina DSM 100572
Subsystem of EMBL GEMs Wenyingzhuangia marina DSM 100572, a genome-scale metabolic model of Wenyingzhuangia marina DSM 100572. It holds 14 reactions and 13 genes.
The model file names no subsystems; reactions are grouped by the subsystem or pathway that their identifiers have in BiGG, VMH, KEGG or MetaCyc, so a group may be only a fragment of its pathway.

1. Adenosylhomocysteinase, EC 3.3.1.1
   S-Adenosyl-L-homocysteine + H2O <=> Adenosine + L-Homocysteine  (cytosol)
   Genes: WP_073120985.1

2. Methionine synthase, EC 2.1.1.13
   5-Methyltetrahydrofolate + L-Homocysteine => H+ + L-Methionine + 5,6,7,8-Tetrahydrofolate  (cytosol)
   Genes: WP_073118075.1 or WP_084730244.1

3. Methionine adenosyltransferase, EC 2.5.1.6
   ATP + H2O + L-Methionine => S-Adenosyl-L-methionine + Phosphate + Diphosphate  (cytosol)
   Genes: WP_073121816.1

4. Methionine g lyase, EC 4.4.1.11
   H2O + L-Methionine => 2-Oxobutanoate + Ammonium + Methanethiol  (cytosol)
   Genes: WP_073121825.1

5. Methionine oxidation (spontaneous)
   Hydrogen peroxide + L-Methionine => H2O + L-Methionine Sulfoxide  (cytosol)
   Genes: none (spontaneous)

6. L-methionine-S-oxide reductase, EC 1.8.4.14
   L-Methionine Sulfoxide + Reduced thioredoxin => H2O + L-Methionine + Oxidized thioredoxin  (cytosol)
   Genes: WP_073120717.1 or (WP_073118019.1 and WP_073120717.1) or (WP_073120423.1 and WP_073120717.1)

7. Methionine oxidation 2 (spontaneous)
   Hydrogen peroxide + L-Methionine => H2O + L-methionine-R-sulfoxide  (cytosol)
   Genes: none (spontaneous)

8. L-methionine-R-sulfoxide reductase, EC 1.8.4.14
   L-methionine-R-sulfoxide + Reduced thioredoxin => H2O + L-Methionine + Oxidized thioredoxin  (cytosol)
   Genes: WP_073120717.1 or WP_073121547.1 or (WP_073118019.1 and WP_073120718.1) or (WP_073120423.1 and WP_073120718.1)

9. METS, EC 2.1.1.13
   5-Methyltetrahydrofolate + L-Homocysteine => L-Methionine + 5,6,7,8-Tetrahydrofolate  (cytosol)
   Genes: WP_073118075.1 or WP_084730244.1

10. S-adenosylhomocysteine nucleosidase, EC 3.2.2.9
   S-Adenosyl-L-homocysteine + H2O => Adenine + S-Ribosyl-L-homocysteine  (cytosol)
   Genes: WP_073121515.1

11. Homoserine O trans acetylase, EC 2.3.1.31
   Acetyl-CoA + L-Homoserine <=> Coenzyme A + O Acetyl L homoserine  (cytosol)
   Genes: WP_073121818.1 or WP_073122019.1

12. O acetylhomoserine  thiol  lyase, EC 2.5.1.49
   Hydrogen sulfide + O Acetyl L homoserine => Acetate + H+ + L-Homocysteine  (cytosol)
   Genes: WP_073121818.1

13. Homoserine O-succinyltransferase, EC 2.3.1.46
   L-Homoserine + Succinyl-CoA => Coenzyme A + O-Succinyl-L-homoserine  (cytosol)

14. O-succinylhomoserine lyase (H2S), EC 2.5.1.48
   Hydrogen sulfide + O-Succinyl-L-homoserine => H+ + L-Homocysteine + Succinate  (cytosol)
   Genes: WP_073121818.1

Genes: WP_073120985.1, WP_073121515.1, WP_073121818.1, WP_073122019.1, WP_073121816.1, WP_073121825.1, WP_073118075.1, WP_084730244.1, WP_073120717.1, WP_073118019.1, WP_073120423.1, WP_073121547.1, WP_073120718.1